Organism: Pelistega suis. Proteins placed by automatic annotation (unreviewed entries).

Sub-pathway: 2-oxobutanoate from L-threonine
Step 1 of 1: threonine ammonia-lyase (EC 4.3.1.19). Genes: ilvA (HKX39_01635, A0A849P0F9)
  L-threonine = 2-oxobutanoate + NH4(+) [RHEA:22108]

Sub-pathway: L-isoleucine from 2-oxobutanoate
Step 1 of 4: acetolactate synthase (EC 2.2.1.6). Genes: ilvB (HKX39_03215, A0A849P4B6), ilvN (HKX39_03220, A0A849P619), ilvB (HKX39_08460, A0A849P8Y0)
  2 pyruvate + H(+) = (2S)-2-acetolactate + CO2 [RHEA:25249]
Step 2 of 4: ketol-acid reductoisomerase (NADP(+)) (EC 1.1.1.86); ketol-acid reductoisomerase [NAD(P)(+)] (EC 1.1.1.383). Genes: ilvC (HKX39_03225, A0A849P2D0)
  (2R)-2,3-dihydroxy-3-methylbutanoate + NADP(+) = (2S)-2-acetolactate + NADPH + H(+) [RHEA:22068]
  (2R,3R)-2,3-dihydroxy-3-methylpentanoate + NADP(+) = (S)-2-ethyl-2-hydroxy-3-oxobutanoate + NADPH + H(+) [RHEA:13493]
Step 3 of 4: dihydroxy-acid dehydratase (EC 4.2.1.9). Genes: ilvD (HKX39_09200, A0A849P9Z7)
  (2R)-2,3-dihydroxy-3-methylbutanoate = 3-methyl-2-oxobutanoate + H2O [RHEA:24809]
  (2R,3R)-2,3-dihydroxy-3-methylpentanoate = (S)-3-methyl-2-oxopentanoate + H2O [RHEA:27694]

Pathway: L-isoleucine biosynthesis (amino-acid biosynthesis) in Pelistega suis.
